MapMan bin: Lipid metabolism > glycerolipid metabolism > phosphatidate biosynthesis > endoplasmic reticulum phosphatidate biosynthesis > lysophosphatidate acyltransferase (LPAT)
Species: Spirodela polyrhiza
Database: MapMan bin assignment (MapMan store resource 545)
Identifier: 5.2.1.2.4
Parent bin: Lipid metabolism > glycerolipid metabolism > phosphatidate biosynthesis > endoplasmic reticulum phosphatidate biosynthesis

Genes assigned to this bin (4):
spipo24g0001100, spipo4g0068200, spipo7g0051900, spipo3g0111400
